# Fatty acid degradation - Roseiflexus castenholzii
KEGG pathway rca00071
Organism: Roseiflexus castenholzii (Prokaryotes > Bacteria > Chloroflexota > Roseiflexus)
Genes are placed on KEGG's reference pathway by orthology. The organism may not use every step.
Class: Metabolism > Lipid metabolism

## beta-Oxidation (module M00087, partly present)
(1) Palmitoyl-CoA => trans-Hexadec-2-enoyl-CoA. Palmitoyl-CoA + FAD <=> trans-Hexadec-2-enoyl-CoA + FADH2 (R01279, EC 1.3.8.7, 1.3.8.8). Catalysed by acyl-CoA dehydrogenase: Rcas_1888, Rcas_1889; long-chain-acyl-CoA dehydrogenase: Rcas_2461.
(2) trans-Hexadec-2-enoyl-CoA <=> (S)-3-Hydroxyhexadecanoyl-CoA. Reaction R04738. No gene is listed for this step.
(3) (S)-3-Hydroxyhexadecanoyl-CoA <=> 3-Oxopalmitoyl-CoA. (S)-3-Hydroxyhexadecanoyl-CoA + NAD+ <=> 3-Oxopalmitoyl-CoA + NADH + H+ (R04737, EC 1.1.1.35). Catalysed by 3-hydroxyacyl-CoA dehydrogenase: Rcas_1887.
(4) 3-Oxopalmitoyl-CoA <=> Tetradecanoyl-CoA + Acetyl-CoA. Tetradecanoyl-CoA + Acetyl-CoA <=> CoA + 3-Oxopalmitoyl-CoA (R03991, EC 2.3.1.16). Catalysed by acetyl-CoA acyltransferase: Rcas_1886, Rcas_2480.
(5) Tetradecanoyl-CoA => trans-Tetradec-2-enoyl-CoA. Tetradecanoyl-CoA + FAD <=> trans-Tetradec-2-enoyl-CoA + FADH2 (R03990, EC 1.3.8.7, 1.3.8.8). Catalysed by acyl-CoA dehydrogenase: Rcas_1888, Rcas_1889; long-chain-acyl-CoA dehydrogenase: Rcas_2461.
(6) trans-Tetradec-2-enoyl-CoA <=> (S)-3-Hydroxytetradecanoyl-CoA. Reaction R04740. No gene is listed for this step.
(7) (S)-3-Hydroxytetradecanoyl-CoA <=> 3-Oxotetradecanoyl-CoA. (S)-3-Hydroxytetradecanoyl-CoA + NAD+ <=> 3-Oxotetradecanoyl-CoA + NADH (R04739, EC 1.1.1.35). Catalysed by 3-hydroxyacyl-CoA dehydrogenase: Rcas_1887.
(8) 3-Oxotetradecanoyl-CoA <=> Lauroyl-CoA + Acetyl-CoA. Lauroyl-CoA + Acetyl-CoA <=> CoA + 3-Oxotetradecanoyl-CoA (R03858, EC 2.3.1.16). Catalysed by acetyl-CoA acyltransferase: Rcas_1886, Rcas_2480.
(9) Lauroyl-CoA => 2-trans-Dodecenoyl-CoA. Lauroyl-CoA + FAD <=> 2-trans-Dodecenoyl-CoA + FADH2 (R03857, EC 1.3.8.7, 1.3.8.8). Catalysed by acyl-CoA dehydrogenase: Rcas_1888, Rcas_1889; long-chain-acyl-CoA dehydrogenase: Rcas_2461.
(10) 2-trans-Dodecenoyl-CoA <=> (S)-3-Hydroxydodecanoyl-CoA. Reaction R04170. No gene is listed for this step.
(11) (S)-3-Hydroxydodecanoyl-CoA <=> 3-Oxododecanoyl-CoA. (S)-3-Hydroxydodecanoyl-CoA + NAD+ <=> 3-Oxododecanoyl-CoA + NADH + H+ (R04741, EC 1.1.1.35). Catalysed by 3-hydroxyacyl-CoA dehydrogenase: Rcas_1887.
(12) 3-Oxododecanoyl-CoA <=> Decanoyl-CoA + Acetyl-CoA. Decanoyl-CoA + Acetyl-CoA <=> CoA + 3-Oxododecanoyl-CoA (R04742, EC 2.3.1.16). Catalysed by acetyl-CoA acyltransferase: Rcas_1886, Rcas_2480.
(13) Decanoyl-CoA => trans-Dec-2-enoyl-CoA. Decanoyl-CoA + FAD <=> trans-Dec-2-enoyl-CoA + FADH2 (R04754, EC 1.3.8.7, 1.3.8.8). Catalysed by acyl-CoA dehydrogenase: Rcas_1888, Rcas_1889; long-chain-acyl-CoA dehydrogenase: Rcas_2461.
(14) trans-Dec-2-enoyl-CoA <=> (S)-Hydroxydecanoyl-CoA. Reaction R04744. No gene is listed for this step.
(15) (S)-Hydroxydecanoyl-CoA <=> 3-Oxodecanoyl-CoA. (S)-Hydroxydecanoyl-CoA + NAD+ <=> 3-Oxodecanoyl-CoA + NADH + H+ (R04743, EC 1.1.1.35). Catalysed by 3-hydroxyacyl-CoA dehydrogenase: Rcas_1887.
(16) 3-Oxodecanoyl-CoA <=> Octanoyl-CoA + Acetyl-CoA. Octanoyl-CoA + Acetyl-CoA <=> CoA + 3-Oxodecanoyl-CoA (R03778, EC 2.3.1.16). Catalysed by acetyl-CoA acyltransferase: Rcas_1886, Rcas_2480.
(17) Octanoyl-CoA => trans-Oct-2-enoyl-CoA. Octanoyl-CoA + FAD <=> trans-Oct-2-enoyl-CoA + FADH2 (R03777, EC 1.3.8.7, 1.3.8.8). Catalysed by acyl-CoA dehydrogenase: Rcas_1888, Rcas_1889; long-chain-acyl-CoA dehydrogenase: Rcas_2461.
(18) trans-Oct-2-enoyl-CoA <=> (S)-3-Hydroxyoctanoyl-CoA. Reaction R04746. No gene is listed for this step.
(19) (S)-3-Hydroxyoctanoyl-CoA <=> 3-Oxooctanoyl-CoA. (S)-3-Hydroxyoctanoyl-CoA + NAD+ <=> 3-Oxooctanoyl-CoA + NADH + H+ (R04745, EC 1.1.1.35). Catalysed by 3-hydroxyacyl-CoA dehydrogenase: Rcas_1887.
(20) 3-Oxooctanoyl-CoA <=> Hexanoyl-CoA + Acetyl-CoA. Hexanoyl-CoA + Acetyl-CoA <=> CoA + 3-Oxooctanoyl-CoA (R04747, EC 2.3.1.16). Catalysed by acetyl-CoA acyltransferase: Rcas_1886, Rcas_2480.
(21) Hexanoyl-CoA => trans-Hex-2-enoyl-CoA. Hexanoyl-CoA + FAD <=> trans-Hex-2-enoyl-CoA + FADH2 (R04751, EC 1.3.8.1, 1.3.8.7, 1.3.8.8). Catalysed by butyryl-CoA dehydrogenase: Rcas_0583; acyl-CoA dehydrogenase: Rcas_1888, Rcas_1889; long-chain-acyl-CoA dehydrogenase: Rcas_2461.
(22) trans-Hex-2-enoyl-CoA <=> (S)-Hydroxyhexanoyl-CoA. Reaction R04749. No gene is listed for this step.
(23) (S)-Hydroxyhexanoyl-CoA <=> 3-Oxohexanoyl-CoA. (S)-Hydroxyhexanoyl-CoA + NAD+ <=> 3-Oxohexanoyl-CoA + NADH + H+ (R04748, EC 1.1.1.35). Catalysed by 3-hydroxyacyl-CoA dehydrogenase: Rcas_1887.
(24) 3-Oxohexanoyl-CoA <=> Butanoyl-CoA + Acetyl-CoA. Acetyl-CoA + Butanoyl-CoA <=> CoA + 3-Oxohexanoyl-CoA (R01177, EC 2.3.1.16, 2.3.1.9). Catalysed by acetyl-CoA C-acetyltransferase: Rcas_0702, Rcas_0983, Rcas_3206; acetyl-CoA acyltransferase: Rcas_1886, Rcas_2480.
(25) Butanoyl-CoA => Crotonoyl-CoA. Butanoyl-CoA + FAD <=> FADH2 + Crotonoyl-CoA (R01175, EC 1.3.8.1, 1.3.8.7). Catalysed by butyryl-CoA dehydrogenase: Rcas_0583; acyl-CoA dehydrogenase: Rcas_1888, Rcas_1889.
(26) Crotonoyl-CoA <=> (S)-3-Hydroxybutanoyl-CoA. Reaction R03026. No gene is listed for this step.
(27) (S)-3-Hydroxybutanoyl-CoA <=> Acetoacetyl-CoA. (S)-3-Hydroxybutanoyl-CoA + NAD+ <=> Acetoacetyl-CoA + NADH + H+ (R01975, EC 1.1.1.35). Catalysed by 3-hydroxyacyl-CoA dehydrogenase: Rcas_1887.
(28) Acetoacetyl-CoA <=> Acetyl-CoA. 2 Acetyl-CoA <=> CoA + Acetoacetyl-CoA (R00238, EC 2.3.1.16, 2.3.1.9). Catalysed by acetyl-CoA C-acetyltransferase: Rcas_0702, Rcas_0983, Rcas_3206; acetyl-CoA acyltransferase: Rcas_1886, Rcas_2480.

## Further reactions
- Hexadecanoic acid <=> Palmitoyl-CoA. ATP + Hexadecanoic acid + CoA <=> AMP + Palmitoyl-CoA + Diphosphate (R01280, EC 6.2.1.3). Catalysed by long-chain-fatty-acid---CoA ligase: Rcas_0414, Rcas_0545, Rcas_0889, Rcas_1775, Rcas_1784, Rcas_3335.
- Primary alcohol <=> Aldehyde. Primary alcohol + NAD+ <=> Aldehyde + NADH + H+ (R00623, EC 1.1.1.1). Catalysed by alcohol dehydrogenase, propanol-preferring: Rcas_4434.
- Aldehyde <=> Fatty acid. Aldehyde + NAD+ + H2O <=> Fatty acid + NADH + H+ (R00631, EC 1.2.1.3). Catalysed by aldehyde dehydrogenase (NAD+): Rcas_0272.

## Modules complete in this genome
- beta-Oxidation, acyl-CoA synthesis (M00086)
